A KEGG organism pathway
Organism: Rhizobium indigoferae (Prokaryotes > Bacteria > Alphaproteobacteria > Rhizobium)
Derived from the reference map by orthology, which does not show that the pathway is active here.
Only part of this genome's gene assignments is listed here.

[Reactions]
5-Oxopentanoate <=> Glutarate. 5-Oxopentanoate + NAD+ + H2O <=> Glutarate + NADH + H+ (R02401, EC 1.2.1.20). Catalysed by succinate-semialdehyde dehydrogenase / glutarate-semialdehyde dehydrogenase: U5G49_002834, U5G49_004485.
(S)-2-Hydroxyglutarate => 2-Oxoglutarate. (S)-2-Hydroxyglutarate + Quinone <=> 2-Oxoglutarate + Hydroquinone (R12217, EC 1.1.5.13). Catalysed by (S)-2-hydroxyglutarate dehydrogenase: lhgO (U5G49_006766).
Crotonoyl-CoA => (S)-3-Hydroxybutanoyl-CoA. (S)-3-Hydroxybutanoyl-CoA <=> Crotonoyl-CoA + H2O (R03026, EC 4.2.1.17). Catalysed by enoyl-CoA hydratase: U5G49_004768; 3-hydroxyacyl-CoA dehydrogenase / enoyl-CoA hydratase / 3-hydroxybutyryl-CoA epimerase: U5G49_000229.
(S)-3-Hydroxybutanoyl-CoA <=> Acetoacetyl-CoA. (S)-3-Hydroxybutanoyl-CoA + NAD+ <=> Acetoacetyl-CoA + NADH + H+ (R01975, EC 1.1.1.35). Catalysed by 3-hydroxyacyl-CoA dehydrogenase / enoyl-CoA hydratase / 3-hydroxybutyryl-CoA epimerase: U5G49_000229.
Acetoacetyl-CoA => Acetyl-CoA. 2 Acetyl-CoA <=> CoA + Acetoacetyl-CoA (R00238, EC 2.3.1.9). Catalysed by acetyl-CoA C-acetyltransferase: U5G49_000227, U5G49_004270.
2-Oxoadipate => (R)-2-Hydroxyglutarate. 2-Oxoadipate + Oxygen <=> (R)-2-Hydroxyglutarate + CO2 (R13011, EC 1.13.11.93). Catalysed by 2-oxoadipate dioxygenase/decarboxylase: U5G49_004230.
[Dihydrolipoyllysine-residue succinyltransferase] S-glutaryldihydrolipoyllysine => Glutaryl-CoA. Glutaryl-CoA + Enzyme N6-(dihydrolipoyl)lysine <=> CoA + [Dihydrolipoyllysine-residue succinyltransferase] S-glutaryldihydrolipoyllysine (R02571, EC 2.3.1.61). Catalysed by 2-oxoglutarate dehydrogenase E2 component (dihydrolipoamide succinyltransferase): odhB (U5G49_004088).
Enzyme N6-(dihydrolipoyl)lysine => Enzyme N6-(lipoyl)lysine. Enzyme N6-(dihydrolipoyl)lysine + NAD+ <=> Enzyme N6-(lipoyl)lysine + NADH + H+ (R07618, EC 1.8.1.4). Catalysed by dihydrolipoyl dehydrogenase: lpdA (U5G49_001820), lpdA (U5G49_004083), lpdA (U5G49_006611).
5-Aminopentanal => 5-Aminopentanoate. 5-Aminopentanal + NAD+ + H2O <=> 5-Aminopentanoate + NADH + H+ (R12215, EC 1.2.1.19). Catalysed by aminobutyraldehyde dehydrogenase: U5G49_003812.
L-Lysine <=> (3S)-3,6-Diaminohexanoate (R00461, EC 5.4.3.2). Catalysed by lysine 2,3-aminomutase: U5G49_004241.
D-Lysine <=> 6-Amino-2-oxohexanoate. D-Lysine + 2-Oxo acid <=> 6-Amino-2-oxohexanoate + D-Amino acid (R02851, EC 2.6.1.21). Catalysed by D-alanine transaminase: U5G49_001839.
4-Trimethylammoniobutanal => 4-Trimethylammoniobutanoate. 4-Trimethylammoniobutanal + NAD+ + H2O <=> 4-Trimethylammoniobutanoate + NADH + H+ (R03283, EC 1.2.1.3). Catalysed by aldehyde dehydrogenase (NAD+): U5G49_002298, U5G49_002846.

This pathway is Lysine degradation - Rhizobium indigoferae.
KEGG pathway rif00310
Class: Metabolism > Amino acid metabolism
